Organism: Temperatibacter marinus NBRC 110045, genome GCF_031598375.1 (Alphaproteobacteria); 6 of 11 orthologous groups of one pathway present.

- ThiC, 4-amino-2-methyl-5-hydroxymethylpyrimidine (HMP) synthase ThiC (COG0422; EC 4.1.99.17): QGN29_RS12225 (WP_310798151.1, 609 aa)
  5-amino-1-(5-phospho-beta-D-ribosyl)imidazole + S-adenosyl-L-methionine = 4-amino-2-methyl-5-(phosphooxymethyl)pyrimidine + CO + 5'-deoxyadenosine + formate + L-methionine + 3 H(+)
- ThiD, Hydroxymethylpyrimidine/phosphomethylpyrimidine kinase (COG0351; EC 2.7.1.49;EC 2.7.4.7): QGN29_RS00755 (WP_310798730.1, 265 aa)
  4-amino-5-hydroxymethyl-2-methylpyrimidine + ATP = 4-amino-2-methyl-5-(phosphooxymethyl)pyrimidine + ADP + H(+); 4-amino-2-methyl-5-(phosphooxymethyl)pyrimidine + ATP = 4-amino-2-methyl-5-(diphosphooxymethyl)pyrimidine + ADP
- ThiS, Sulfur carrier protein ThiS (COG2104): QGN29_RS12085 (WP_310798123.1, 66 aa)
- ThiE, Thiamine monophosphate synthase (COG0352; EC 2.5.1.3): QGN29_RS04545 (WP_310799495.1, 171 aa), QGN29_RS07565 (WP_310797242.1, 213 aa)
  (1) 2-[(2R,5Z)-2-carboxy-4-methylthiazol-5(2H)-ylidene]ethyl phosphate + 4-amino-2-methyl-5-(diphosphooxymethyl)pyrimidine + 2 H(+) = thiamine phosphate + CO2 + diphosphate. (2) 2-(2-carboxy-4-methylthiazol-5-yl)ethyl phosphate + 4-amino-2-methyl-5-(diphosphooxymethyl)pyrimidine + 2 H(+) = thiamine phosphate + CO2 + diphosphate. (3) 4-methyl-5-(2-phosphooxyethyl)-thiazole + 4-amino-2-methyl-5-(diphosphooxymethyl)pyrimidine + H(+) = thiamine phosphate + diphosphate
- ThiG, Thiazole synthase ThiGH, ThiG subunit (COG2022; EC 2.8.1.10): QGN29_RS12080 (WP_310798122.1, 258 aa)
  [ThiS sulfur-carrier protein]-C-terminal-Gly-aminoethanethioate + 2-iminoacetate + 1-deoxy-D-xylulose 5-phosphate = [ThiS sulfur-carrier protein]-C-terminal Gly-Gly + 2-[(2R,5Z)-2-carboxy-4-methylthiazol-5(2H)-ylidene]ethyl phosphate + 2 H2O + H(+)
- ThiL, Thiamine monophosphate kinase (COG0611; EC 2.7.4.16): QGN29_RS11800 (WP_310798070.1, 311 aa)
  thiamine phosphate + ATP = thiamine diphosphate + ADP
Not found in this genome: ThiI (COG0301), ThiH (COG1060), ThiM (COG2145), ThiN (COG1564), ThiR (COG1992)

Pathway or system: Thiamine biosynthesis.
